AGORA2 Pseudobutyrivibrio ruminis AD2017: Aminosugar metabolism
Organism: Pseudobutyrivibrio ruminis AD2017
10 reactions and 17 genes.
Reactions are grouped by the subsystem they have in other AGORA2 strains.

1. Glutamine-Fructose-6-Phosphate Transaminase, EC 2.6.1.16
   D-Fructose 6-phosphate + L-glutamine → D-Glucosamine 6-phosphate + L-glutamate  (cytoplasm)
   Genes: g.208698.CDS.561

2. UDP-N-Acetylglucosamine Diphosphorylase, EC 2.7.7.23
   N-Acetyl-D-glucosamine 1-phosphate + H+ + UTP → Diphosphate + UDP-N-acetyl-alpha-D-glucosamine(2-)  (cytoplasm)
   Genes: (unknown gene and g.208698.CDS.145) or g.208698.CDS.36 or g.208698.CDS.1034 or g.208698.CDS.1713 or g.208698.CDS.1837

3. UDP-N-acetylglucosamine 2-epimerase, EC 5.1.3.14
   UDP-N-acetyl-alpha-D-glucosamine(2-) ⇌ UDP-N-acetyl-D-mannosamine  (cytoplasm)
   Genes: g.208698.CDS.1153

4. beta-1,4-N-acetylmannosaminyltransferase, EC 2.4.1.187
   UDP-N-acetyl-D-mannosamine + Undecaprenyl diphospho N-acetyl-glucosamine ⇌ N-Acetyl-beta-D-mannosaminyl-1,4-N-acetyl-D- glucosaminyldiphosphoundecaprenol + H+ + UDP  (cytoplasm)

5. UDP-N-acetyl-D-glucosamine 2-epimerase (Hydrolysis), EC 3.2.1.183, 5.1.3.14, 5.1.3.7
   H2O + UDP-N-acetyl-alpha-D-glucosamine(2-) ⇌ N-acetyl-D-mannosamine + H+ + UDP  (cytoplasm)
   Genes: g.208698.CDS.1153

6. N-acetylneuraminate synthase, EC 2.5.1.56, 4.1.3.19
   N-acetyl-D-mannosamine + H2O + Phosphoenolpyruvate → N-acetylneuraminate + phosphate  (cytoplasm)
   Genes: g.208698.CDS.1338 or g.208698.CDS.1835

7. CMP Sialic Acid Synthase, EC 2.7.7.43
   N-acetylneuraminate + CTP → CMP-N-acetyl-beta-neuraminate(2-) + Diphosphate  (cytoplasm)
   Genes: g.208698.CDS.1221 or g.208698.CDS.1257

8. UDP-N-Acetylglucosamine 4-Epimerase, EC 5.1.3.7
   UDP-N-acetyl-alpha-D-glucosamine(2-) ⇌ UDP-N-acetyl-D-galactosamine(2-)  (cytoplasm)
   Genes: g.208698.CDS.1926 or g.208698.CDS.1366 or g.208698.CDS.152

9. UDP-N-acetylglucosamine 1-carboxyvinyltransferase (EC 2.5.1.7)
   Phosphoenolpyruvate + UDP-N-acetyl-alpha-D-glucosamine(2-) ⇌ phosphate + UDP-N-acetyl-3-O-(1-carboxyvinyl)-D-glucosamine  (cytoplasm)
   Genes: g.208698.CDS.1927

10. UDPgalactopyranose mutase, EC 5.4.99.9
   UDP-D-galactose(2-) → UDP-D-galacto-1,4-furanose  (cytoplasm)
   Genes: g.208698.CDS.1237 or g.208698.CDS.1416

Genes: g.208698.CDS.1338, g.208698.CDS.1835, g.208698.CDS.1221, g.208698.CDS.1257, g.208698.CDS.561, g.208698.CDS.1153, g.208698.CDS.1926, g.208698.CDS.1366, g.208698.CDS.152, g.208698.CDS.1927, g.208698.CDS.145, g.208698.CDS.36, g.208698.CDS.1034, g.208698.CDS.1713, g.208698.CDS.1837, g.208698.CDS.1237, g.208698.CDS.1416